EMBL GEMs Mycoplasma alvi ATCC 29626: Transport, Outer Membrane
Organism: Mycoplasma alvi ATCC 29626
5 reactions.
The model file names no subsystems; reactions are grouped by the subsystem or pathway that their identifiers have in BiGG, VMH, KEGG or MetaCyc, so a group may be only a fragment of its pathway.

- 4-Hydroxybenzaldehyde [extracellular space] <=> 4-Hydroxybenzaldehyde [periplasm]. 4-hydroxybenzaldehyde transport via diffusion (extracellular to periplasm), no gene assigned.
- 4-Hydroxybenzoate [extracellular space] <=> 4-Hydroxybenzoate [periplasm]. 4-Hydroxybenzoate transport (extracellular), no gene assigned.
- Benzaldehyde [periplasm] <=> Benzaldehyde [extracellular space]. Benzaldehyde transport via diffusion (Extra-organism to periplasm), no gene assigned.
- Fe-enterobactin [extracellular space] + H+ [periplasm] => H+ [cytosol] + Fe-enterobactin [periplasm]. Fe-enterobactin transport via ton system (extracellular), no gene assigned.
- H+ [periplasm] + Salmochelin-S4-Fe-III [extracellular space] => H+ [cytosol] + Salmochelin-S4-Fe-III [periplasm]. Salmochelin S4 Fe III transport via ton system extracellular, no gene assigned.